L-histidine biosynthesis in Corynebacterium spheniscorum

Class: Amino-acid biosynthesis. Proteins placed by automatic annotation (unreviewed entries).

Sub-pathway: L-histidine from 5-phospho-alpha-D-ribose 1-diphosphate
Step 1 of 9: ATP phosphoribosyltransferase (EC 2.4.2.17). Genes: hisG (SAMN05660282_01261, A0A1I2SUQ9)
  1-(5-phospho-beta-D-ribosyl)-ATP + diphosphate = 5-phospho-alpha-D-ribose 1-diphosphate + ATP [RHEA:18473]
Step 2 of 9: phosphoribosyl-ATP diphosphatase (EC 3.6.1.31). Genes: SAMN05660282_01262 (A0A1I2T2F7)
  1-(5-phospho-beta-D-ribosyl)-ATP + H2O = 1-(5-phospho-beta-D-ribosyl)-5'-AMP + diphosphate + H(+) [RHEA:22828]
Step 3 of 9: phosphoribosyl-AMP cyclohydrolase (EC 3.5.4.19); phosphoribosyl-ATP diphosphatase (EC 3.6.1.31). Genes: hisI (SAMN05660282_00722, A0A1I2RBD3)
  1-(5-phospho-beta-D-ribosyl)-5'-AMP + H2O = 1-(5-phospho-beta-D-ribosyl)-5-[(5-phospho-beta-D-ribosylamino)methylideneamino]imidazole-4-carboxamide [RHEA:20049]
  1-(5-phospho-beta-D-ribosyl)-ATP + H2O = 1-(5-phospho-beta-D-ribosyl)-5'-AMP + diphosphate + H(+) [RHEA:22828]
Step 4 of 9: 1-(5-phosphoribosyl)-5-[(5-phosphoribosylamino)methylideneamino]imidazole-4-carboxamide isomerase (EC 5.3.1.16). Genes: hisA (SAMN05660282_00725, A0A1I2RBD1)
  1-(5-phospho-beta-D-ribosyl)-5-[(5-phospho-beta-D-ribosylamino)methylideneamino]imidazole-4-carboxamide = 5-[(5-phospho-1-deoxy-D-ribulos-1-ylimino)methylamino]-1-(5-phospho-beta-D-ribosyl)imidazole-4-carboxamide [RHEA:15469]
Step 5 of 9: imidazole glycerol-phosphate synthase (EC 4.3.2.10). Genes: hisF (SAMN05660282_00723, A0A1I2RB80)
  5-[(5-phospho-1-deoxy-D-ribulos-1-ylimino)methylamino]-1-(5-phospho-beta-D-ribosyl)imidazole-4-carboxamide + L-glutamine = D-erythro-1-(imidazol-4-yl)glycerol 3-phosphate + 5-amino-1-(5-phospho-beta-D-ribosyl)imidazole-4-carboxamide + L-glutamate + H(+) [RHEA:24793]
Step 5 of 9: imidazole glycerol-phosphate synthase (EC 4.3.2.10); glutaminase (EC 3.5.1.2). Genes: hisH (SAMN05660282_00726, A0A1I2RBP0)
  5-[(5-phospho-1-deoxy-D-ribulos-1-ylimino)methylamino]-1-(5-phospho-beta-D-ribosyl)imidazole-4-carboxamide + L-glutamine = D-erythro-1-(imidazol-4-yl)glycerol 3-phosphate + 5-amino-1-(5-phospho-beta-D-ribosyl)imidazole-4-carboxamide + L-glutamate + H(+) [RHEA:24793]
  L-glutamine + H2O = L-glutamate + NH4(+) [RHEA:15889]
Step 6 of 9: imidazoleglycerol-phosphate dehydratase (EC 4.2.1.19). Genes: hisB (SAMN05660282_00729, A0A1I2REL3)
  D-erythro-1-(imidazol-4-yl)glycerol 3-phosphate = 3-(imidazol-4-yl)-2-oxopropyl phosphate + H2O [RHEA:11040]
Step 7 of 9: histidinol-phosphate transaminase (EC 2.6.1.9). Genes: hisC (SAMN05660282_00730, A0A1I2RD28), hisC (SAMN05660282_02060, A0A1I2V533)
  L-histidinol phosphate + 2-oxoglutarate = 3-(imidazol-4-yl)-2-oxopropyl phosphate + L-glutamate [RHEA:23744]
Step 8 of 9: histidinol-phosphatase (EC 3.1.3.15). Genes: SAMN05660282_00295 (A0A1I2Q0D1)
  L-histidinol phosphate + H2O = L-histidinol + phosphate [RHEA:14465]
Step 9 of 9: histidinol dehydrogenase (EC 1.1.1.23). Genes: hisD (SAMN05660282_00731, A0A1I2RB82)
  L-histidinol + 2 NAD(+) + H2O = L-histidine + 2 NADH + 3 H(+) [RHEA:20641]
